Sulfate assimilation in Urocitellus parryii

Class: Sulfur metabolism. Proteins placed by automatic annotation (unreviewed entries).

Member: adenylyl-sulfate kinase (EC 2.7.1.25); sulfate adenylyltransferase (EC 2.7.7.4). Genes: PAPSS1 (A0A8D2H9F2)
  adenosine 5'-phosphosulfate + ATP = 3'-phosphoadenylyl sulfate + ADP + H(+) [RHEA:24152]
  sulfate + ATP + H(+) = adenosine 5'-phosphosulfate + diphosphate [RHEA:18133]
Other members. Genes: PAPSS2 (A0A8D2I7Y5)
